Organism: Cicer arietinum
Source: PlantRegMap
Method: promoter scan with the factor's binding motif, no further support

Genes with the motif in their promoter (879):
LOC101515667, LOC101501684, LOC105851814, LOC101508320, LOC101495350, LOC101509388, LOC101490193, LOC101493533, LOC101492406, LOC101500365, LOC101512828, LOC101506989, LOC101500969, LOC105851694, LOC101504404, LOC101489358, LOC101497186, LOC101508274, LOC105851355, LOC101515549, LOC101512229, LOC101506736, LOC101505659, LOC101511299, LOC101508419,
LOC101492410, LOC101505535, LOC101489072, LOC105853093, LOC101499523, LOC101497399, LOC105852060, LOC105851405, LOC101515673, LOC101489209, LOC101511497, LOC105852964, LOC101510737, LOC101488784, LOC101493601, LOC101511485, LOC101499865, LOC101513191, LOC101506321, LOC101503233, LOC101498485, LOC101495551, LOC101489884, LOC101508023, LOC101494399,
LOC101494300, LOC101515756, LOC101492678, LOC105851572, LOC105852230, LOC101506152, LOC101509342, LOC101494835, LOC101492218, TRNAG-CCC, LOC101500615, LOC101515676, LOC101497001, LOC101507492, LOC101496820, LOC101510535, LOC101492604, LOC101492226, LOC101496664, LOC101503608, LOC101497361, LOC101495529, LOC101509583, LOC101514064, LOC101515389,
LOC101495018, LOC101498913, LOC101502933, LOC101494498, LOC101495248, LOC101508273, LOC101490427, LOC101509116, LOC105851826, LOC101496606, LOC101490682, LOC101506856, LOC101501298, LOC101501991, LOC101513569, LOC101488741, LOC101510449, LOC101508328, LOC101504437, LOC101503021, LOC101511869, LOC101499482, LOC101491706, LOC105852384, LOC101506284,
LOC101500691, LOC101509122, LOC101492265, LOC101495956, LOC101501181, LOC101495129, LOC101491870, LOC101509522, LOC101510261, LOC101500184, LOC101490565, LOC101489872, LOC101488793, LOC101495596, LOC101510452, LOC101492910, LOC101507547, LOC101492788, LOC101506255, LOC105852599, LOC101505901, LOC101491122, LOC101505629, LOC101491304, LOC101503619,
LOC101509661, LOC101502214, LOC105852853, LOC101494756, LOC101499838, LOC101497395, LOC101515163, LOC101488605, LOC101514047, LOC101503673, LOC101512654, LOC101489092, LOC101502263, LOC101513339, LOC101510331, LOC101501613, LOC101494818, LOC101502137, LOC101500361, LOC101499780, LOC101494041, LOC101506512, LOC101505507, LOC101499095, LOC101505621,
LOC105852160, LOC101490106, LOC101506689, LOC101500883, LOC101505442, LOC101513697, LOC101503222, LOC101495827, LOC105852085, LOC105852540, LOC101515042, LOC101503056, LOC105852004, LOC101501251, LOC101511538, LOC105851567, LOC101513699, LOC101507440, LOC101501979, LOC105853095, LOC101488887, LOC101513578, LOC101494072, LOC101491330, LOC101504057,
LOC101501890, LOC101499813, LOC105851079, LOC101503350, LOC101497034, LOC101499807, LOC101504128, LOC101491911, LOC105852852, LOC101496156, LOC101503498, LOC105852018, LOC101507176, LOC101512832, LOC101499617, LOC101498695, LOC101512334, LOC101491067, LOC101502058, LOC101493711, LOC101494076, LOC101490966, LOC101496827, LOC101505889, LOC101496540,
LOC101501563, LOC101506149, LOC101500565, LOC101506473, LOC101505262, LOC101515315, LOC101491912, LOC105851562, LOC101508869, LOC101510269, LOC101496856, LOC101504278, LOC101491133, LOC101503940, LOC101497879, LOC105852512, LOC101508610, LOC101494918, LOC101505648, LOC101509459, LOC101497804, LOC101508016, LOC101505291, LOC101499414, LOC101510663,
LOC101499714, LOC101498113, LOC101505494, LOC101492628, LOC101505148, LOC101506270, LOC101505911, LOC101514720, LOC101488269, LOC101504097, LOC105851324, LOC101490978, LOC101512754, LOC101513944, LOC101502474, LOC101489707, LOC101502511, LOC101493718, LOC101495330, LOC101498377, LOC101490317, LOC105852262, LOC101508435, TRNAW-CCA, LOC101508130,
LOC101507594, LOC101515030, LOC101502421, LOC101505251, LOC105852411, LOC101498272, LOC105852309, LOC101503306, LOC101501746, LOC101497787, LOC101509437, LOC101511306, LOC101495473, LOC101511021, LOC101493562, LOC101497637, LOC101509652, LOC101510632, LOC101513599, LOC101494573, LOC101502773, LOC101505163, LOC101507177, LOC101515776, LOC101499592,
LOC101507277, LOC101509221, LOC101496228, LOC101495710, LOC101512346, LOC101493383, LOC101493087, LOC101512602, LOC101498934, LOC101497216, LOC101511816, LOC101511180, LOC101499593, LOC101507583, LOC101490258, LOC101513715, LOC101492979, LOC101498987, LOC101495864, LOC101509174, LOC101490420, LOC105851248, LOC101500879, LOC101492734, LOC101499697,
LOC101513585, LOC101512085, LOC101489741, LOC101494267, LOC101495225, LOC101511702, LOC101510247, LOC101495373, LOC105851401, LOC101496181, LOC101509185, LOC101511437, LOC101491934, LOC101511957, LOC101510416, LOC101491637, LOC101507797, LOC101507143, LOC101515009, LOC101496233, LOC101508315, LOC105852095, LOC101504199, LOC101515561, LOC101495503,
LOC101490039, LOC101502279, LOC101504672, LOC101496148, LOC101507781, LOC105851154, LOC101496985, LOC101499031, LOC101507656, LOC101492882, LOC101502723, LOC101501246, LOC101514346, LOC101501086, LOC101509779, LOC101494387, LOC105851238, LOC101496845, LOC101511499, LOC101511891, LOC101508428, LOC101500120, LOC101503135, LOC101506520, LOC101496766,
LOC101514207, LOC105851217, LOC101511336, LOC105852430, LOC101497222, LOC101506869, LOC101505259, LOC101504144, LOC101508623, LOC101512651, LOC101510836, LOC101509738, LOC101510372, LOC101506844, LOC101492747, LOC101504661, LOC101506052, LOC105851060, LOC101512532, LOC101513361, LOC101504872, LOC101510604, LOC101513488, LOC101513795, LOC101514451,
LOC101492083, LOC101515254, LOC101510159, LOC101514355, LOC101498220, LOC101503284, LOC101499767, LOC101507308, LOC101488312, LOC101510824, LOC101495919, LOC101499951, LOC101511706, LOC101492527, LOC105852181, LOC101490762, LOC101500316, LOC101505615, LOC101509273, LOC101504847, LOC101489523, LOC101514669, LOC101496143, LOC101491987, LOC101488961,
LOC101497178, LOC101488889, LOC101505313, LOC101512329, LOC101504954, LOC101494217, LOC101493420, LOC101513821, LOC101506812, LOC105852921, LOC105852242, LOC101489018, LOC101499515, LOC101489914, LOC105852154, LOC101500238, LOC101505583, LOC101507320, LOC101493052, LOC101497431, LOC101494873, LOC105851516, LOC101512286, LOC101512656, LOC105851285,
LOC105851298, LOC105852788, LOC101489332, LOC101499801, LOC105851839, LOC101507647, LOC101505217, LOC101498266, LOC101503495, LOC101513061, LOC101500397, LOC101515105, LOC101492096, LOC101512844, LOC101489627, LOC101508993, LOC101492541, LOC101497914, LOC101506909, LOC101508978, LOC101505698, LOC101496519, LOC101493633, LOC101489870, LOC101498309,
LOC101511175, LOC101503548, LOC101499315, LOC101494945, LOC101504886, LOC101489055, LOC101508201, LOC101513376, LOC105851092, LOC101490659, LOC101498951, LOC101501799, LOC101501686, LOC101492877, LOC101498609, LOC101515088, LOC101512484, LOC105852087, LOC101497644, LOC101506816, LOC101502952, LOC101512941, LOC101513703, LOC101507580, LOC105852620,
LOC101514704, LOC101502086, LOC101511025, LOC105851134, LOC101495663, LOC101509291, LOC101496720, LOC101494227, LOC101508129, LOC101513986, LOC101505372, LOC101512091, LOC105852842, LOC101497658, LOC101494219, LOC101489902, LOC101496247, LOC101500176, LOC101512517, LOC101493941, LOC101497125, LOC101492075, LOC101512638, LOC101507112, LOC101508900,
LOC101501581, LOC101501302, LOC101493552, LOC101499267, LOC101495724, LOC101506260, LOC101514195, LOC101491972, LOC101492962, LOC101504129, LOC101494363, LOC101507896, LOC101508447, LOC101498479, HP3, LOC101513614, LOC101494334, LOC101499114, LOC101489309, LOC101503607, LOC101512191, LOC101503818, LOC101495311, LOC105851421, LOC105852864,
LOC101513454, LOC105851833, LOC101498103, LOC101490624, LOC101512787, LOC101506742, LOC101493947, LOC101513404, LOC101510351, LOC101514845, LOC101512198, LOC101513120, LOC105852237, LOC101490064, LOC101496214, LOC101495788, LOC101494733, LOC101504733, LOC101508838, LOC101494547, LOC101493124, LOC101499731, LOC101494933, LOC101510780, LOC101507036,
LOC101504135, LOC101504759, LOC101507447, LOC101489261, LOC101503488, LOC105852667, LOC101499030, LOC101492556, LOC101491492, LOC101497300, LOC101497863, LOC101504849, LOC101495440, LOC101493166, LOC105851440, LOC101504155, LOC101510994, LOC101500827, LOC101506508, LOC101494208, LOC101493872, LOC101507791, LOC101509959, LOC105852522, LOC101491568,
LOC101509278, LOC101490987, LOC101488938, LOC101503282, LOC101511754, LOC101512637, LOC105852884, LOC101493587, LOC101497540, LOC101507473, LOC101500785, LOC101507962, LOC101513896, LOC101492804, LOC105851630, LOC101511676, LOC101491916, LOC101503260, LOC101509870, LOC101496645, LOC101494753, LOC101514353, LOC101493674, LOC105851566, LOC101507163,
LOC101503401, LOC101502195, LOC101495988, CYP73, LOC101493741, LOC101512960, LOC101503254, LOC101503717, LOC101490466, LOC101495881, LOC101507844, LOC101506180, LOC105852380, LOC101503380, LOC105851367, LOC101494069, LOC101515505, LOC101495690, LOC101509006, LOC101501751, LOC105851360, LOC101505323, LOC101503280, LOC101507039, LOC101494210,
LOC105851869, LOC101498401, LOC101510779, LOC101510873, LOC101491329, LOC101505491, LOC101490897, LOC105851223, LOC101503096, LOC101495543, LOC101504371, LOC101507793, LOC101489445, LOC101492966, LOC101491965, LOC101490259, LOC101515648, LOC101506009, LOC101495974, LOC101509456, LOC105852798, LOC101510920, LOC101507654, UGT84F2, LOC101508255,
LOC101510073, LOC101505526, LOC101500752, LOC101513796, LOC101502632, LOC101503883, LOC101507230, LOC101507260, LOC101507941, LOC101500569, LOC101509833, LOC101502728, LOC101508140, LOC101513913, LOC105851811, LOC105852066, LOC101510671, LOC101506387, LOC101497169, LOC101496316, LOC101500796, LOC101505084, LOC101510145, LOC101510222, LOC105852488,
LOC101512073, LOC101509812, LOC101495793, LOC101512260, LOC101496276, LOC101497991, LOC101501514, LOC101488441, LOC101509500, LOC101488343, LOC101493594, LOC101497106, LOC101496262, LOC105852745, LOC101489318, LOC101491063, LOC101505974, LOC101509110, LOC101512007, LOC101499081, LOC101500069, LOC101511907, LOC105851515, LOC105852429, LOC101511047,
LOC105852516, TRNAA-UGC, LOC101509654, LOC101511011, LOC105851748, LOC101511344, LOC101495416, LOC101511910, LOC101512382, LOC105853133, LOC101509823, LOC101506985, LOC101497420, LOC101489939, LOC101503153, LOC101498078, LOC101509405, LOC101506487, LOC101488580, LOC101492717, LOC101508929, LOC101496321, LOC101509265, LOC101492264, LOC101497582,
LOC101515075, LOC101508917, LOC101490666, LOC101507882, LOC101501657, LOC101488813, LOC101514179, LOC101509971, LOC101495133, LOC101515501, LOC101508240, LOC101489975, LOC101490827, LOC101489572, LOC101495760, LOC101507589, LOC101497503, LOC101510099, LOC101493843, LOC105852915, LOC101496842, LOC101491096, LOC101497915, LOC101507754, LOC105852353,
LOC101515689, LOC101510769, LOC101503474, LOC101490431, LOC101513994, LOC101504436, LOC105851739, LOC101511609, LOC101502338, LOC101512154, LOC101492799, LOC101509731, LOC101498860, LOC101494101, LOC101498417, LOC101500797, LOC101507153, LOC101505379, LOC101514320, LOC101495083, LOC101512668, LOC101507890, LOC101490809, LOC101498329, LOC101497746,
LOC101490270, LOC101514389, LOC101491475, LOC101506429, LOC101494235, LOC101498938, LOC101502620, LOC101492617, LOC101491583, LOC101497309, LOC101507166, TRNAD-GUC, LOC101489315, LOC101511380, LOC101495535, LOC101490641, LOC101510833, LOC101499355, LOC101496448, LOC101506639, LOC101514408, LOC101509988, LOC101492660, LOC101498322, LOC101493969,
LOC101491677, LOC101501193, LOC101510523, LOC101499488, LOC101496476, LOC101504647, LOC105851950, LOC101515432, PIMT2, LOC101496544, LOC101511467, LOC101488453, LOC101496533, LOC101510307, LOC101513976, LOC101509241, LOC101509586, LOC101507469, LOC101498524, LOC101507329, LOC101507733, LOC101496712, LOC101494396, LOC101498059, LOC101510334,
LOC101514107, LOC101504832, LOC105851897, LOC101503478, LOC101513164, LOC101502693, LOC105851962, LOC101514706, LOC105852287, LOC101513608, LOC101494840, LOC101490892, LOC101495359, LOC101503830, LOC101511841, LOC101511468, LOC101510268, LOC101506294, LOC101506020, LOC101509829, LOC101509571, LOC101505149, LOC101488945, LOC101495307, LOC101500479,
LOC101497485, UGT79B24, LOC101501241, LOC101492387, LOC101511817, LOC101508281, LOC101489225, LOC101500988, rpl14, LOC101490808, LOC101499023, LOC101508977, TRNAL-AAG, LOC101488546, LOC101496105, LOC101510468, LOC101512723, LOC101507247, LOC101503841, LOC101494111, LOC101515084, LOC101514072, LOC101501929, LOC101493337, LOC101503794,
LOC101494929, LOC101492880, LOC101493973, LOC101511350

Regulon: LOC101504196 targets
Product: ethylene-responsive transcription factor 12
